MapMan bin: RNA biosynthesis > RNA polymerase II-dependent transcription > transcription co-activation > MEDIATOR complex > head module > component MED30
Species: Erigeron canadensis
Database: MapMan bin assignment (PLAZA 5.0)
Identifier: 15.3.4.4.1.10
Parent bin: RNA biosynthesis > RNA polymerase II-dependent transcription > transcription co-activation > MEDIATOR complex > head module

Genes assigned to this bin (1):
- ECA232G1626
